Isopentenyl diphosphate biosynthesis via DXP pathway in Bifidobacterium biavatii DSM 23969

Class: Isoprenoid biosynthesis. Proteins placed by automatic annotation (unreviewed entries).

Sub-pathway: isopentenyl diphosphate from 1-deoxy-D-xylulose 5-phosphate
Step 1 of 6: 1-deoxy-D-xylulose-5-phosphate reductoisomerase (EC 1.1.1.267). Genes: dxr (BBIA_1599, A0A086ZYH4)
  2-C-methyl-D-erythritol 4-phosphate + NADP(+) = 1-deoxy-D-xylulose 5-phosphate + NADPH + H(+) [RHEA:13717]
Step 2 of 6: 2-C-methyl-D-erythritol 4-phosphate cytidylyltransferase (EC 2.7.7.60). Genes: ispD (BBIA_1831, A0A086ZTQ9)
  2-C-methyl-D-erythritol 4-phosphate + CTP + H(+) = 4-CDP-2-C-methyl-D-erythritol + diphosphate [RHEA:13429]
Step 3 of 6: 4-(cytidine 5'-diphospho)-2-C-methyl-D-erythritol kinase (EC 2.7.1.148). Genes: ispE (BBIA_0979, A0A086ZSQ2)
  4-CDP-2-C-methyl-D-erythritol + ATP = 4-CDP-2-C-methyl-D-erythritol 2-phosphate + ADP + H(+) [RHEA:18437]
Step 4 of 6: 2-C-methyl-D-erythritol 2,4-cyclodiphosphate synthase (EC 4.6.1.12). Genes: ispF (BBIA_1677, A0A086ZUJ4)
  4-CDP-2-C-methyl-D-erythritol 2-phosphate = 2-C-methyl-D-erythritol 2,4-cyclic diphosphate + CMP [RHEA:23864]
Step 5 of 6: (E)-4-hydroxy-3-methylbut-2-enyl-diphosphate synthase (flavodoxin) (EC 1.17.7.3). Genes: ispG (BBIA_1600, A0A086ZYH5)
  (2E)-4-hydroxy-3-methylbut-2-enyl diphosphate + oxidized [flavodoxin] + H2O + 2 H(+) = 2-C-methyl-D-erythritol 2,4-cyclic diphosphate + reduced [flavodoxin] [RHEA:43604]
Step 6 of 6: 4-hydroxy-3-methylbut-2-enyl diphosphate reductase (EC 1.17.7.4). Genes: ispH (BBIA_2124, A0A086ZS43)
  isopentenyl diphosphate + 2 oxidized [2Fe-2S]-[ferredoxin] + H2O = (2E)-4-hydroxy-3-methylbut-2-enyl diphosphate + 2 reduced [2Fe-2S]-[ferredoxin] + 2 H(+) [RHEA:24488]
  dimethylallyl diphosphate + 2 oxidized [2Fe-2S]-[ferredoxin] + H2O = (2E)-4-hydroxy-3-methylbut-2-enyl diphosphate + 2 reduced [2Fe-2S]-[ferredoxin] + 2 H(+) [RHEA:24825]
